# Streptomycin biosynthesis - Chryseobacterium nepalense
KEGG pathway cnp00521
Organism: Chryseobacterium nepalense (Prokaryotes > Bacteria > Bacteroidota > Chryseobacterium)
Projected from a reference pathway through KEGG orthologs, so not all of it need apply to this organism.
Class: Metabolism > Biosynthesis of other secondary metabolites

Streptomycin is an aminocyclitol-aminoglycoside antibiotic produced by Streptomyces griseus. Streptomycin consists of aminocyclitol (streptidine), 6-deoxyhexose (streptose), and N-methyl-L-glucosamine moieties, which are formed by independent biosynthetic pathways. All of the moieties are derived from D-glucose. The streptidine moiety is synthesized via myo-inositol, which is then oxidized at C-1 and transaminated to give scyllo-inosamine. After phosphorylation, the compound is transamidinated by arginine. The same procedure is repeated at the C-3 position. The streptose moiety is made from D-glucose via a dTDP-glucose pathway. The exact biosynthetic route for the N-methyl-L-glucosamine moiety is unknown, though the biosynthetic gene cluster have been proposed.

## dTDP-L-Rha biosynthesis, Glc-1P => dTDP-L-Rha (module M00793, complete in this genome)
Step 1: D-Glucose 1-phosphate => dTDP-glucose. dTTP + D-Glucose 1-phosphate <=> Diphosphate + dTDP-glucose (R02328, EC 2.7.7.24). Catalysed by glucose-1-phosphate thymidylyltransferase: rfbA (M0D58_12785), M0D58_13705.
Step 2: dTDP-glucose => dTDP-4-oxo-6-deoxy-D-glucose. dTDP-glucose <=> dTDP-4-oxo-6-deoxy-D-glucose + H2O (R06513, EC 4.2.1.46). Catalysed by dTDP-glucose 4,6-dehydratase: rfbB (M0D58_12790).
Step 3: dTDP-4-oxo-6-deoxy-D-glucose <=> dTDP-4-dehydro-beta-L-rhamnose (R06514, EC 5.1.3.13). Catalysed by dTDP-4-dehydrorhamnose 3,5-epimerase: rfbC (M0D58_15540).
Step 4: dTDP-4-dehydro-beta-L-rhamnose => dTDP-L-rhamnose. dTDP-L-rhamnose + NADP+ <=> dTDP-4-dehydro-beta-L-rhamnose + NADPH + H+ (R02777, EC 1.1.1.133). Catalysed by dTDP-4-dehydrorhamnose reductase: rfbD (M0D58_09575).

## Further reactions
* D-Glucose 1-phosphate <=> D-Glucose 6-phosphate (R08639, EC 5.4.2.2). Catalysed by phosphoglucomutase: M0D58_03330.
* D-Glucose => D-Glucose 6-phosphate. ATP + D-Glucose <=> ADP + D-Glucose 6-phosphate (R00299, EC 2.7.1.2). Catalysed by glucokinase: M0D58_17165; glucokinase: M0D58_11730.

## Modules complete in this genome
* dTDP-L-Rha biosynthesis, Glc-1P => dTDP-L-Rha (M00793)
